Anthocyanin biosynthesis (pelargonidin 3-O-glucoside, cyanidin 3-O-glucoside)

Organism: Lactuca sativa
Source: Plant Reactome R-LSA-1119440; GO: anthocyanin-containing compound biosynthetic process (GO:0009718)

Inferred computationally, by protein orthology, from the curated rice pathway; names of forms and residue numbers follow that pathway's proteins.

Parent pathway: Secondary metabolism

Steps (the source gives no order):

Step 1. leucopelargonidin+alpha-ketoglutarate+O2->pelargonidin+succinate+CO2+H2O
Inputs: leucopelargonidin + 2OG + O2
Outputs: pelargonidin + SUCCA + CO2 + H2O
Compartment: cytosol
Where:
  leucopelargonidin = cis-3,4-leucopelargonidin
  2OG = 2-oxoglutarate(2-)
  pelargonidin = pelargonidin chloride
  SUCCA = succinate(2-)

Step 2. Leucocyanidin oxygenase
Inputs: leucocyanidin + 2OG + O2
Outputs: cyanidin + SUCCA + CO2 + H2O
Compartment: cytosol
Enzyme or catalyst: gene-LSAT_9X97280, 2-oxoglutarate-dependent dioxygenase activity (EC 1.14.11)
Where:
  cyanidin = cyanidin cation

Members (1): gene-LSAT_9X97280